One subsystem of pAo (panAsp-GEM), a genome-scale metabolic model of Aspergillus oryzae: 8 reactions and 4 genes.

- 5-amino-1-(5-phospho-D-ribosyl)imidazole => 4-amino-5-hydroxymethyl-2-methylpyrimidine in the cytoplasm. Thiamine biosynthesis protein (ThiC), no gene assigned.
- 4-amino-5-hydroxymethyl-2-methylpyrimidine + ATP => ADP + 4-amino-2-methyl-5-phosphomethylpyrimidine in the cytoplasm. Hydroxymethylpyrimidine kinase (EC 2.7.1.49), no gene assigned.
- 4-amino-2-methyl-5-phosphomethylpyrimidine + ATP => ADP + 4-amino-2-methyl-5-diphosphomethylpyrimidine in the cytoplasm. Phosphomethylpyrimidine kinase (EC 2.7.4.7), encoded by cluster_878.
- 4-amino-2-methyl-5-diphosphomethylpyrimidine + 4-methyl-5-(2-phosphonooxyethyl)thiazole => diphosphate + thiamin monophosphate in the cytoplasm. Hydroxyethylthiazole kinase (EC 2.5.1.3), encoded by cluster_4777.
- ATP + thiamin monophosphate <=> ADP + thiamin diphosphate in the cytoplasm. Thiamine-phosphate kinase (EC 2.7.4.16), no gene assigned.
- ATP + 5-(2-hydroxyethyl)-4-methylthiazole => ADP + 4-methyl-5-(2-phosphonooxyethyl)thiazole in the cytoplasm. Hydroxyethylthiazole kinase (EC 2.7.1.50), encoded by cluster_4777.
- ATP + thiamin => ADP + thiamin monophosphate + hydrogen in the cytoplasm. Thiamine kinase (EC 2.7.1.89), no gene assigned.
- ATP + thiamin => AMP + thiamin diphosphate + hydrogen in the cytoplasm. Thiamine pyrophosphokinase (EC 2.7.6.2), encoded by cluster_12797 or cluster_12826.

Genes: cluster_878, cluster_4777, cluster_12797, cluster_12826

Subsystem: Thiamine Metabolism